Organism: Alteribacillus iranensis. Proteins placed by automatic annotation (unreviewed entries).

Sub-pathway: 4-methyl-5-(2-phosphoethyl)-thiazole from 5-(2-hydroxyethyl)-4-methylthiazole
Step 1 of 1: hydroxyethylthiazole kinase (EC 2.7.1.50). Genes: thiM (SAMN05192532_10453, A0A1I2DFZ3)
  5-(2-hydroxyethyl)-4-methylthiazole + ATP = 4-methyl-5-(2-phosphooxyethyl)-thiazole + ADP + H(+) [RHEA:24212]

Sub-pathway: thiamine phosphate from 4-amino-2-methyl-5-diphosphomethylpyrimidine and 4-methyl-5-(2-phosphoethyl)-thiazole
Step 1 of 1: thiamine phosphate synthase (EC 2.5.1.3). Genes: thiE (SAMN05192532_10452, A0A1I2DGE0)
  2-[(2R,5Z)-2-carboxy-4-methylthiazol-5(2H)-ylidene]ethyl phosphate + 4-amino-2-methyl-5-(diphosphooxymethyl)pyrimidine + 2 H(+) = thiamine phosphate + CO2 + diphosphate [RHEA:47844]
  2-(2-carboxy-4-methylthiazol-5-yl)ethyl phosphate + 4-amino-2-methyl-5-(diphosphooxymethyl)pyrimidine + 2 H(+) = thiamine phosphate + CO2 + diphosphate [RHEA:47848]
  4-methyl-5-(2-phosphooxyethyl)-thiazole + 4-amino-2-methyl-5-(diphosphooxymethyl)pyrimidine + H(+) = thiamine phosphate + diphosphate [RHEA:22328]

Sub-pathway: thiamine diphosphate from thiamine phosphate
Step 1 of 1: thiamine-phosphate kinase (EC 2.7.4.16). Genes: thiL (SAMN05192532_105271, A0A1I2ECZ8)
  thiamine phosphate + ATP = thiamine diphosphate + ADP [RHEA:15913]

Not placed at a step:
Member: glycine oxidase (EC 1.4.3.19). Genes: SAMN05192532_10469 (A0A1I2DHN9)
  glycine + O2 + H2O = glyoxylate + H2O2 + NH4(+) [RHEA:11532]
Member: tRNA uracil 4-sulfurtransferase (EC 2.8.1.4). Genes: thiI (SAMN05192532_10310, A0A1I2CI57)
  [ThiI sulfur-carrier protein]-S-sulfanyl-L-cysteine + a uridine in tRNA + 2 reduced [2Fe-2S]-[ferredoxin] + ATP + H(+) = [ThiI sulfur-carrier protein]-L-cysteine + a 4-thiouridine in tRNA + 2 oxidized [2Fe-2S]-[ferredoxin] + AMP + diphosphate [RHEA:24176]
  [ThiS sulfur-carrier protein]-C-terminal Gly-Gly-AMP + S-sulfanyl-L-cysteinyl-[cysteine desulfurase] + AH2 = [ThiS sulfur-carrier protein]-C-terminal-Gly-aminoethanethioate + L-cysteinyl-[cysteine desulfurase] + A + AMP + 2 H(+) [RHEA:43340]
Member: thiazole synthase (EC 2.8.1.10). Genes: thiG (SAMN05192532_10467, A0A1I2DGY8)
  [ThiS sulfur-carrier protein]-C-terminal-Gly-aminoethanethioate + 2-iminoacetate + 1-deoxy-D-xylulose 5-phosphate = [ThiS sulfur-carrier protein]-C-terminal Gly-Gly + 2-[(2R,5Z)-2-carboxy-4-methylthiazol-5(2H)-ylidene]ethyl phosphate + 2 H2O + H(+) [RHEA:26297]
Member: aminopyrimidine aminohydrolase (EC 3.5.99.2). Genes: SAMN05192532_102342 (A0A1I2BJE1), SAMN05192532_102391 (A0A1I2BM09)
  4-amino-5-aminomethyl-2-methylpyrimidine + H2O = 4-amino-5-hydroxymethyl-2-methylpyrimidine + NH4(+) [RHEA:31799]
  thiamine + H2O = 5-(2-hydroxyethyl)-4-methylthiazole + 4-amino-5-hydroxymethyl-2-methylpyrimidine + H(+) [RHEA:17509]

Pathway: thiamine diphosphate biosynthesis (cofactor biosynthesis) in Alteribacillus iranensis.
